Pathway: Lysosome - Gloeophyllum trabeum
KEGG pathway gtr04142
Organism: Gloeophyllum trabeum (Eukaryotes > Fungi > Basidiomycetes > Agaricomycetes)
Derived from the reference map by orthology, which does not show that the pathway is active here.
Class: Cellular Processes > Transport and catabolism

[Genes]
- GLOTRDRAFT_21533: hypothetical protein [K04646]
- GLOTRDRAFT_68456: Adaptor protein complex AP-2 alpha subunit [K11824]
- GLOTRDRAFT_114642: Adaptor protein complex beta subunit [K11825]
- GLOTRDRAFT_71633: clathrin adaptor, mu subunit [K11826]
- GLOTRDRAFT_116629: Adaptor protein complex sigma subunit [K11827]
- GLOTRDRAFT_32117: Adaptor protein complex AP-3 delta subunit [K12396]
- GLOTRDRAFT_62844: hypothetical protein [K12397]
- GLOTRDRAFT_136355: clathrin adaptor, mu subunit [K12398]
- GLOTRDRAFT_113475: Adaptor protein complex sigma subunit [K12399]
- GLOTRDRAFT_134989: mannose 6-phosphate receptor domain-containing protein [K10089]
- GLOTRDRAFT_120958: Adaptor protein complex AP-1 gamma subunit [K12391]
- GLOTRDRAFT_115940: Adaptor protein complex beta subunit [K12392]
- GLOTRDRAFT_140882: clathrin adaptor, mu subunit [K12393]
- GLOTRDRAFT_55421: Adaptor protein complex sigma subunit [K12394]
- GLOTRDRAFT_71599: ARM repeat-containing protein [K12400]
- GLOTRDRAFT_48590: VHS-domain-containing protein [K12404]
- GLOTRDRAFT_80776: batten's disease protein Cln3 [K12389]
- GLOTRDRAFT_111786: Metallo-dependent phosphatase [K18467]
- GLOTRDRAFT_30254: vacuolar protein sorting-associated protein 35 [K18468]
- GLOTRDRAFT_48004: vacuolar protein sorting-associated protein 26 [K18466]
- GLOTRDRAFT_135837: ras-domain-containing protein [K07897; EC 3.6.5.2]
- GLOTRDRAFT_30516: hypothetical protein [K07897; EC 3.6.5.2]
- GLOTRDRAFT_72432: V-type ATPase [K02145; EC 7.1.2.2]
- GLOTRDRAFT_61634: V-type ATPase [K02147]
- GLOTRDRAFT_102624: ATPase, V1 complex, subunit C [K02148]
- GLOTRDRAFT_104257: hypothetical protein [K02149]
- GLOTRDRAFT_65758: ATPase, V1/A1 complex, subunit E [K02150]
- GLOTRDRAFT_102674: VATF_NEUCR vacuolar ATP synthase subunit F V-ATPase F subunit [K02151]
- GLOTRDRAFT_105363: V-type ATPase [K02152]
- GLOTRDRAFT_110093: ATPase, V1 complex, subunit H [K02144]
- GLOTRDRAFT_57811: ATPase, V0/A0 complex [K02154]
- GLOTRDRAFT_20002: hypothetical protein [K03661]
- GLOTRDRAFT_77017: V-type ATPase [K02155]
- GLOTRDRAFT_76946: ATPase, V0 complex, subunit D [K02146]
- GLOTRDRAFT_25690: hypothetical protein [K02153]
- GLOTRDRAFT_90007: hypothetical protein [K24155]
- GLOTRDRAFT_139310: WD40 repeat-like protein [K24738]
- GLOTRDRAFT_108230: VAMP/synaptobrevin-like protein [K08515]
- GLOTRDRAFT_42822: hypothetical protein [K07955]
- GLOTRDRAFT_114433: hypothetical protein [K20179]
- GLOTRDRAFT_140562: vacuolar assembling/sorting protein VPS16 [K20180]
- GLOTRDRAFT_102290: hypothetical protein [K20181]
- GLOTRDRAFT_82875: hypothetical protein [K20182]
- GLOTRDRAFT_44121: hypothetical protein [K20183]
- GLOTRDRAFT_102971: vacuolar assembling protein VPS41 [K20184]
- GLOTRDRAFT_115772: FAT-domain-containing protein [K07203; EC 2.7.11.1]
- GLOTRDRAFT_67380: WD40 repeat-like protein [K07204]
- GLOTRDRAFT_57320: WD40 repeat-like protein [K08266]
- GLOTRDRAFT_137132: hypothetical protein [K11137]
- GLOTRDRAFT_102141: hypothetical protein [K20403]
- GLOTRDRAFT_126441: hypothetical protein [K16185]
- GLOTRDRAFT_46388: hypothetical protein [K16186]
- GLOTRDRAFT_138581: hypothetical protein [K22913; EC 3.1.3.-]
- GLOTRDRAFT_134891: hypothetical protein [K00921; EC 2.7.1.150]
- GLOTRDRAFT_139979: hypothetical protein [K00921; EC 2.7.1.150]
- GLOTRDRAFT_70773: multidrug efflux transporter AcrB transmembrane domain-containing protein [K12385]
- GLOTRDRAFT_113217: vacuolar protein sorting-associated protein 13 [K19525]
- GLOTRDRAFT_69725: hypothetical protein [K20456]
- GLOTRDRAFT_135500: hypothetical protein [K20463]
- GLOTRDRAFT_103604: delayed-early response protein/equilibrative nucleoside transporter [K15014]
- GLOTRDRAFT_78150: hypothetical protein [K14209]
- GLOTRDRAFT_108844: serine carboxypeptidase [K13289; EC 3.4.16.5]
- GLOTRDRAFT_60042: serine carboxypeptidase [K13289; EC 3.4.16.5]
- GLOTRDRAFT_101798: aspartic protease [K01379; EC 3.4.23.5]
- GLOTRDRAFT_115817: acid protease [K01379; EC 3.4.23.5]
- GLOTRDRAFT_116661: acid protease [K01379; EC 3.4.23.5]
- GLOTRDRAFT_37409: acid protease [K01379; EC 3.4.23.5]
- GLOTRDRAFT_117484: subtilisin-like protein [K01279; EC 3.4.14.9]
- GLOTRDRAFT_125493: subtilisin-like protein [K01279; EC 3.4.14.9]
- GLOTRDRAFT_139347: subtilisin-like protein [K01279; EC 3.4.14.9]
- GLOTRDRAFT_36326: subtilisin-like protein [K01279; EC 3.4.14.9]
- GLOTRDRAFT_39789: subtilisin-like protein [K01279; EC 3.4.14.9]
- GLOTRDRAFT_48069: subtilisin-like protein [K01279; EC 3.4.14.9]
- GLOTRDRAFT_48672: subtilisin-like protein [K01279; EC 3.4.14.9]
- GLOTRDRAFT_48851: subtilisin-like protein [K01279; EC 3.4.14.9]
- GLOTRDRAFT_50155: family S53 protease-like protein [K01279; EC 3.4.14.9]
- GLOTRDRAFT_54176: subtilisin-like protein [K01279; EC 3.4.14.9]
- GLOTRDRAFT_61165: glycoside hydrolase [K01206; EC 3.2.1.51]
- GLOTRDRAFT_116582: N-acetylhexosaminidase [K12373; EC 3.2.1.52]
- GLOTRDRAFT_62158: N-acetylhexosaminidase [K12373; EC 3.2.1.52]
- GLOTRDRAFT_77583: N-acetylhexosaminidase [K12373; EC 3.2.1.52]
- GLOTRDRAFT_91195: glycoside hydrolase [K12373; EC 3.2.1.52]
- GLOTRDRAFT_115191: glycoside hydrolase family 2 protein [K01192; EC 3.2.1.25]
- GLOTRDRAFT_139356: glycoside hydrolase [K01192; EC 3.2.1.25]
- GLOTRDRAFT_70082: glycoside hydrolase family 2 protein [K01192; EC 3.2.1.25]
- GLOTRDRAFT_73719: glycoside hydrolase [K01192; EC 3.2.1.25]
- GLOTRDRAFT_60869: alpha/beta-hydrolase [K01052; EC 3.1.1.13]
- GLOTRDRAFT_65149: sphingomyelin phosphodiesterase [K12350; EC 3.1.4.12]
- GLOTRDRAFT_137570: alpha/beta-hydrolase [K01074; EC 3.1.2.22]
